Organism: Botryosphaeria dothidea. Proteins placed by automatic annotation (unreviewed entries).

Member: enoyl-CoA hydratase 2 (EC 4.2.1.119); (3R)-hydroxyacyl-CoA dehydrogenase (EC 1.1.1.n12). Genes: GTA08_BOTSDO08760 (A0A8H4IL31)
  a (3R)-3-hydroxyacyl-CoA = a (2E)-enoyl-CoA + H2O [RHEA:26526]
  a (3R)-3-hydroxyacyl-CoA + NAD(+) = a 3-oxoacyl-CoA + NADH + H(+) [RHEA:32711]
Other members. Genes: GTA08_BOTSDO03137 (A0A8H4J1I1)

Pathway: fatty acid beta-oxidation (lipid metabolism) in Botryosphaeria dothidea.
